RNA processing > pre-mRNA splicing > U6-associated LSm accessory ribonucleoprotein complex > component LSm8
Saccharum spontaneum, MapMan bin assignment (PLAZA 5.0)

Identifier: 16.2.3.8
Parent bin: RNA processing > pre-mRNA splicing > U6-associated LSm accessory ribonucleoprotein complex

Genes assigned to this bin (6):
- Sspon.07G0009710-3D
- Sspon.07G0000470-1A
- Sspon.07G0000470-2B
- Sspon.07G0009710-1A
- Sspon.02G0055450-1D
- Sspon.07G0009710-2B
